Organism: Mus musculus (translated from human by orthology)

Regulation collected from pathway and interaction resources:
1. Ar (Androgen receptor) regulates transcription of [this gene product] [HTRIdb; PMID 20610535]
2. E2f4 (Transcription factor E2F4) regulates transcription of [this gene product] [HTRIdb; PMID 17531812]
3. Foxp3 (Forkhead box protein P3) regulates transcription of [this gene product] [HTRIdb; PMID 20554955]

Target: Ppil6
Identifier: Q9D6D8
Protein name: Probable inactive peptidyl-prolyl cis-trans isomerase-like 6